Pyruvate metabolism in Paeniclostridium sordellii SSCC18838
Subsystem of AGORA2 Paeniclostridium sordellii SSCC18838, a genome-scale metabolic model of Paeniclostridium sordellii SSCC18838, version 2.01. It holds 18 reactions and 21 genes.
Reactions are grouped by the subsystem they have in other AGORA2 strains.

reaction | equation | compartment | EC | gene rule | PMID
aldehyde dehydrogenase (aminoacetaldehyde, nad[c]) | Aminoacetaldehyde + H2O + NAD+ ⇌ Glycine + 2 H+ + NADH | cytoplasm | 1.2.1.3 | Paeniclostridium_sordellii_SSCC18838__.RAST.CDS.1916 | -
acetaldehyde dehydrogenase (acetylating) | Acetaldehyde + CoA + NAD+ ⇌ Acetyl-CoA + H+ + NADH | cytoplasm | 1.2.1.10 | Paeniclostridium_sordellii_SSCC18838__.RAST.CDS.2983 | -
Acetyl-CoA:carbon-dioxide ligase (ADP-forming) | Acetyl-CoA + Carboxybiotin-carboxyl-carrier protein → Holocarboxylase (biotin covalent bound to Lys residue of apoC) + Malonyl-CoA | cytoplasm | 6.4.1.2 | (Paeniclostridium_sordellii_SSCC18838__.RAST.CDS.1442 or Paeniclostridium_sordellii_SSCC18838__.RAST.CDS.951) and (Paeniclostridium_sordellii_SSCC18838__.RAST.CDS.1442 or Paeniclostridium_sordellii_SSCC18838__.RAST.CDS.952) | -
Pyruvate-flavodoxin oxidoreductase (EC 1.2.7.-) | Acetyl-CoA + CO2 + Reduced ferredoxin ⇌ CoA + Oxidized ferredoxin + H+ + Pyruvate | cytoplasm | 1.2.7.1 | Paeniclostridium_sordellii_SSCC18838__.RAST.CDS.2214 or Paeniclostridium_sordellii_SSCC18838__.RAST.CDS.684 | -
D-Lactate Dehydrogenase | D-lactate + NAD+ ⇌ H+ + NADH + Pyruvate | cytoplasm | 1.1.1.28 | Paeniclostridium_sordellii_SSCC18838__.RAST.CDS.2970 | -
pyruvate formate lyase | CoA + Pyruvate → Acetyl-CoA + Formate | cytoplasm | 2.3.1.54 | Paeniclostridium_sordellii_SSCC18838__.RAST.CDS.72 or Paeniclostridium_sordellii_SSCC18838__.RAST.CDS.2885 or Paeniclostridium_sordellii_SSCC18838__.RAST.CDS.1530 or Paeniclostridium_sordellii_SSCC18838__.RAST.CDS.2886 or Paeniclostridium_sordellii_SSCC18838__.RAST.CDS.71 | -
phosphotransacetylase | Acetyl-CoA + phosphate ⇌ Acetyl phosphate + CoA | cytoplasm | 2.3.1.8 | - | -
acetate kinase | Acetate + ATP ⇌ Acetyl phosphate + ADP | cytoplasm | 2.7.2.1 | Paeniclostridium_sordellii_SSCC18838__.RAST.CDS.599 | -
alcohol dehydrogenase (glycerol) | D-Glyceraldehyde + H+ + NADH ⇌ Glycerol + NAD+ | cytoplasm | 1.1.1.1 | Paeniclostridium_sordellii_SSCC18838__.RAST.CDS.2983 or Paeniclostridium_sordellii_SSCC18838__.RAST.CDS.269 | -
alcohol dehydrogenase (butanol) | butanol + NAD+ ⇌ Butanal + H+ + NADH | cytoplasm | 1.1.1.- | Paeniclostridium_sordellii_SSCC18838__.RAST.CDS.1230 and unknown gene | -
D-Lactate dehydrogenase irreversible | 2 Ferricytochrome c + D-lactate → 2 Ferrocytochrome C + 2 H+ + Pyruvate | cytoplasm | 1.1.2.4, 1.1.2.5 | Paeniclostridium_sordellii_SSCC18838__.RAST.CDS.2970 | -
D-lactate dehydrogenase | D-lactate + Ubiquinone-8 → Pyruvate + Ubiquinol-8 | cytoplasm | 1.1.2.4 | Paeniclostridium_sordellii_SSCC18838__.RAST.CDS.2970 | -
L-Lactate dehydrogenase, irreversible | 2 Ferricytochrome c + L-lactate → 2 Ferrocytochrome C + 2 H+ + Pyruvate | cytoplasm | - | Paeniclostridium_sordellii_SSCC18838__.RAST.CDS.2661 or Paeniclostridium_sordellii_SSCC18838__.RAST.CDS.827 | -
L-Lactate dehydrogenase (ubiquinone) | L-lactate + Ubiquinone-8 → Pyruvate + Ubiquinol-8 | cytoplasm | 1.1.2.3 | Paeniclostridium_sordellii_SSCC18838__.RAST.CDS.2661 or Paeniclostridium_sordellii_SSCC18838__.RAST.CDS.827 | -
L-Lactate dehydrogenase (menaquinone) | L-lactate + Menaquinone 8 → Menaquinol 8 + Pyruvate | cytoplasm | 1.1.2.3 | Paeniclostridium_sordellii_SSCC18838__.RAST.CDS.2661 or Paeniclostridium_sordellii_SSCC18838__.RAST.CDS.827 | -
Malic Enzyme (NADP) | L-malate + NADP+ → CO2 + NADPH + Pyruvate | cytoplasm | 1.1.1.40 | Paeniclostridium_sordellii_SSCC18838__.RAST.CDS.3341 | -
Methylglyoxal Synthase | Dihydroxyacetone phosphate → methylglyoxal + phosphate | cytoplasm | 4.2.3.3 | Paeniclostridium_sordellii_SSCC18838__.RAST.CDS.2188 | -
Lactoylglutathione Lyase | Reduced glutathione + methylglyoxal → (R)-S-lactoylglutathionate(1-) | cytoplasm | 4.4.1.5 | Paeniclostridium_sordellii_SSCC18838__.RAST.CDS.2521 | -